ethylene glycol degradation in Enterocloster clostridioformis
Subsystem of YL32 (AGStecher/OMM12-Resource), a genome-scale metabolic model of Enterocloster clostridioformis. It holds 6 reactions and 5 genes.

- NAD + 1,2-Ethanediol <=> H+ + NADH + Glycolaldehyde in the cytosol. 1,2-Ethanediol:NAD+ oxidoreductase (EC 1.1.1.77), encoded by QQQ99332_1 or QQR00277_1 or QQR02671_1 or QQR03842_1 or QQR04117_1. KEGG R01781; MetaNetX MNXR107167.
- H2O + NAD + Glycolaldehyde <=> 2 H+ + NADH + Glycolate in the cytosol. glycolaldehyde:NAD+ oxidoreductase (EC 1.2.1.21), no gene assigned. KEGG R01333; MetaNetX MNXR100060.
- NAD + 1,2-Propanediol <=> H+ + NADH + L-Lactaldehyde in the cytosol. Propane-1,2-diol:NAD+ oxidoreductase (EC 1.1.1.77), encoded by QQQ99332_1 or QQR00277_1 or QQR02671_1 or QQR03842_1 or QQR04117_1. KEGG R02257; MetaNetX MNXR107413.
- H2O + NAD + L-Lactaldehyde => 2 H+ + NADH + L-Lactate in the cytosol. (S)-lactaldehyde:NAD+ oxidoreductase (EC 1.2.1.21), no gene assigned. KEGG R01446; MetaNetX MNXR101018.
- NAD + (2S)-propane-1,2-diol <=> H+ + NADH + L-Lactaldehyde in the cytosol. (S)-Propane-1,2-diol:NAD+ oxidoreductase (EC 1.1.1.77), encoded by QQQ99332_1 or QQR00277_1 or QQR02671_1 or QQR03842_1 or QQR04117_1.
- NAD + (R)-1,2-Propanediol <=> H+ + NADH + D-Lactaldehyde in the cytosol. (R)-Propane-1,2-diol:NAD+ oxidoreductase (EC 1.1.1.77), encoded by QQQ99332_1 or QQR00277_1 or QQR02671_1 or QQR03842_1 or QQR04117_1. KEGG R03080; MetaNetX MNXR95713.

Genes: QQQ99332_1, QQR00277_1, QQR02671_1, QQR03842_1, QQR04117_1